# Nitrogen metabolism - Segatella oris
KEGG pathway poc00910
Organism: Segatella oris (Prokaryotes > Bacteria > Bacteroidota > Segatella)
Projected from a reference pathway through KEGG orthologs, so not all of it need apply to this organism.
Class: Metabolism > Energy metabolism

[Reactions]
- Nitrite => Ammonia. Ammonia + 2 H2O + 6 Ferricytochrome c <=> Nitrite + 6 Ferrocytochrome c + 6 H+ (R05712, EC 1.7.2.2). Catalysed by nitrite reductase (cytochrome c-552): nrfA (NCTC13071_01845); cytochrome c nitrite reductase small subunit: nrfH (NCTC13071_01844).
- Ammonia => L-Glutamine. ATP + L-Glutamate + Ammonia <=> ADP + Orthophosphate + L-Glutamine (R00253, EC 6.3.1.2). Catalysed by glutamine synthetase: glnA (NCTC13071_00598).
- L-Glutamate <=> Ammonia. L-Glutamate + NADP+ + H2O <=> 2-Oxoglutarate + Ammonia + NADPH + H+ (R00248, EC 1.4.1.13, 1.4.1.4). Catalysed by glutamate dehydrogenase (NADP+): gdh (NCTC13071_01873); glutamate synthase (NADPH) small chain: gltD_1 (NCTC13071_01678), gltD_2 (NCTC13071_02281).
- L-Glutamine => L-Glutamate. 2 L-Glutamate + NADP+ <=> L-Glutamine + 2-Oxoglutarate + NADPH + H+ (R00114, EC 1.4.1.13). Catalysed by glutamate synthase (NADPH) small chain: gltD_1, gltD_2.
- Hydroxylamine => Ammonia. Ammonia + NAD+ + H2O <=> Hydroxylamine + NADH + H+ (R00143, EC 1.7.99.1). Catalysed by hydroxylamine reductase: hcp (NCTC13071_02375).
